Biosynthesis of secondary metabolites in Henningerozyma blattae (part 4 of 5)
Subsystem of ecModel_batch (Yeast-Species-GEMs, ec_Tetrapisispora_blattae_GEM), a genome-scale metabolic model of Henningerozyma blattae. It holds 780 reactions and 260 genes.

reaction | equation | compartment | EC | gene rule | PMID
1-acyl-sn-glycerol-3-phosphate acyltransferase (1-18:1, 2-18:1), lipid particle (No1) | 0.0037037 prot_I2GWV3 [cytoplasm] + pmet_r_2343 [lipid particle] -> CoA [lipid particle] + phosphatidate (1-18:1, 2-18:1) [lipid particle] | several | - | SLC1 | -
1-acyl-sn-glycerol-3-phosphate acyltransferase (1-18:1, 2-18:1), lipid particle (No2) | 0.0037037 prot_I2H8W8 [cytoplasm] + pmet_r_2343 [lipid particle] -> CoA [lipid particle] + phosphatidate (1-18:1, 2-18:1) [lipid particle] | several | - | TGL4 | -
dihydroxyacetone phosphate acyltransferase (16:0), lipid particle | dihydroxyacetone phosphate + palmitoyl-CoA -> CoA + acylglycerone phosphate (16:0) | lipid particle | 2.3.1.15, 2.3.1.42 | GPT2 | -
dihydroxyacetone phosphate acyltransferase (16:1), lipid particle | dihydroxyacetone phosphate + palmitoleoyl-CoA(4-) -> CoA + acylglycerone phosphate (16:1) | lipid particle | 2.3.1.15, 2.3.1.42 | GPT2 | -
dihydroxyacetone phosphate acyltransferase (18:0), lipid particle | dihydroxyacetone phosphate + stearoyl-CoA -> CoA + acylglycerone phosphate (18:0) | lipid particle | 2.3.1.15, 2.3.1.42 | GPT2 | -
dihydroxyacetone phosphate acyltransferase (18:1), lipid particle | dihydroxyacetone phosphate + oleoyl-CoA -> CoA + acylglycerone phosphate (18:1) | lipid particle | 2.3.1.15, 2.3.1.42 | GPT2 | -
DGPP phosphatase (1-16:0, 2-16:1), vacuolar membrane | H2O + 1,2-diacylglycerol 3-diphosphate (1-16:0, 2-16:1) -> phosphatidate (1-16:0, 2-16:1) + phosphate + H+ | vacuolar membrane | 3.1.3.4, 3.1.3.81 | DPP1 | -
PA phosphatase (1-16:0, 2-16:1), vacuolar membrane | phosphatidate (1-16:0, 2-16:1) + H2O -> phosphate + diglyceride (1-16:0, 2-16:1) | vacuolar membrane | 3.1.3.4, 3.1.3.81 | DPP1 | -
DGPP phosphatase (1-16:1, 2-16:1), vacuolar membrane | H2O + 1,2-diacylglycerol 3-diphosphate (1-16:1, 2-16:1) -> phosphate + phosphatidate (1-16:1, 2-16:1) + H+ | vacuolar membrane | 3.1.3.4, 3.1.3.81 | DPP1 | -
PA phosphatase (1-16:1, 2-16:1), vacuolar membrane | H2O + phosphatidate (1-16:1, 2-16:1) -> phosphate + diglyceride (1-16:1, 2-16:1) | vacuolar membrane | 3.1.3.4, 3.1.3.81 | DPP1 | -
DGPP phosphatase (1-18:0, 2-16:1), vacuolar membrane | H2O + 1,2-diacylglycerol 3-diphosphate (1-18:0, 2-16:1) -> phosphate + phosphatidate (1-18:0, 2-16:1) + H+ | vacuolar membrane | 3.1.3.4, 3.1.3.81 | DPP1 | -
PA phosphatase (1-18:0, 2-16:1), vacuolar membrane | H2O + phosphatidate (1-18:0, 2-16:1) -> phosphate + diglyceride (1-18:0, 2-16:1) | vacuolar membrane | 3.1.3.4, 3.1.3.81 | DPP1 | -
DGPP phosphatase (1-18:1, 2-16:1), vacuolar membrane | H2O + 1,2-diacylglycerol 3-diphosphate (1-18:1, 2-16:1) -> phosphate + phosphatidate (1-18:1, 2-16:1) + H+ | vacuolar membrane | 3.1.3.4, 3.1.3.81 | DPP1 | -
PA phosphatase (1-18:1, 2-16:1), vacuolar membrane | H2O + phosphatidate (1-18:1, 2-16:1) -> phosphate + diglyceride (1-18:1, 2-16:1) | vacuolar membrane | 3.1.3.4, 3.1.3.81 | DPP1 | -
DGPP phosphatase (1-16:0, 2-18:1), vacuolar membrane | H2O + 1,2-diacylglycerol 3-diphosphate (1-16:0, 2-18:1) -> phosphate + phosphatidate (1-16:0, 2-18:1) + H+ | vacuolar membrane | 3.1.3.4, 3.1.3.81 | DPP1 | -
PA phosphatase (1-16:0, 2-18:1), vacuolar membrane | H2O + phosphatidate (1-16:0, 2-18:1) -> phosphate + diglyceride (1-16:0, 2-18:1) | vacuolar membrane | 3.1.3.4, 3.1.3.81 | DPP1 | -
DGPP phosphatase (1-16:1, 2-18:1), vacuolar membrane | H2O + 1,2-diacylglycerol 3-diphosphate (1-16:1, 2-18:1) -> phosphate + phosphatidate (1-16:1, 2-18:1) + H+ | vacuolar membrane | 3.1.3.4, 3.1.3.81 | DPP1 | -
PA phosphatase (1-16:1, 2-18:1), vacuolar membrane | H2O + phosphatidate (1-16:1, 2-18:1) -> phosphate + diglyceride (1-16:1, 2-18:1) | vacuolar membrane | 3.1.3.4, 3.1.3.81 | DPP1 | -
DGPP phosphatase (1-18:0, 2-18:1), vacuolar membrane | H2O + 1,2-diacylglycerol 3-diphosphate (1-18:0, 2-18:1) -> phosphate + phosphatidate (1-18:0, 2-18:1) + H+ | vacuolar membrane | 3.1.3.4, 3.1.3.81 | DPP1 | -
PA phosphatase (1-18:0, 2-18:1), vacuolar membrane | H2O + phosphatidate (1-18:0, 2-18:1) -> phosphate + diglyceride (1-18:0, 2-18:1) | vacuolar membrane | 3.1.3.4, 3.1.3.81 | DPP1 | -
DGPP phosphatase (1-18:1, 2-18:1), vacuolar membrane | H2O + 1,2-diacylglycerol 3-diphosphate (1-18:1, 2-18:1) -> phosphate + phosphatidate (1-18:1, 2-18:1) + H+ | vacuolar membrane | 3.1.3.4, 3.1.3.81 | DPP1 | -
PA phosphatase (1-18:1, 2-18:1), vacuolar membrane | H2O + phosphatidate (1-18:1, 2-18:1) -> phosphate + diglyceride (1-18:1, 2-18:1) | vacuolar membrane | 3.1.3.4, 3.1.3.81 | DPP1 | -
lysoPA phosphatase (16:0), vacuolar membrane | H2O + 1-acyl-sn-glycerol 3-phosphate (16:0) -> phosphate + 1-monoglyceride (16:0) | vacuolar membrane | 3.1.3.4, 3.1.3.81 | DPP1 | -
lysoPA phosphatase (16:1), vacuolar membrane | H2O + 1-acyl-sn-glycerol 3-phosphate (16:1) -> phosphate + 1-monoglyceride (16:1) | vacuolar membrane | 3.1.3.4, 3.1.3.81 | DPP1 | -
lysoPA phosphatase (18:0), vacuolar membrane | H2O + 1-acyl-sn-glycerol 3-phosphate (18:0) -> phosphate + 1-monoglyceride (18:0) | vacuolar membrane | 3.1.3.4, 3.1.3.81 | DPP1 | -
lysoPA phosphatase (18:1), vacuolar membrane | H2O + 1-acyl-sn-glycerol 3-phosphate (18:1) -> phosphate + 1-monoglyceride (18:1) | vacuolar membrane | 3.1.3.4, 3.1.3.81 | DPP1 | -
TAG lipase (1-16:0, 2-16:1, 3-16:0), lipid particle | triglyceride (1-16:0, 2-16:1, 3-16:0) + H2O -> H+ + palmitate + diglyceride (1-16:0, 2-16:1) | lipid particle | 3.1.1.-, 3.1.1.3 | LDH1 or TGL4 or TGL3 or TGL5 or ATG15 | -
TAG lipase (1-16:0, 2-16:1, 3-16:1), lipid particle | triglyceride (1-16:0, 2-16:1, 3-16:1) + H2O -> H+ + palmitoleate + diglyceride (1-16:0, 2-16:1) | lipid particle | 3.1.1.-, 3.1.1.3 | LDH1 or TGL4 or TGL3 or TGL5 | -
TAG lipase (1-16:0, 2-16:1, 3-18:0), lipid particle | triglyceride (1-16:0, 2-16:1, 3-18:0) + H2O -> H+ + stearate + diglyceride (1-16:0, 2-16:1) | lipid particle | 3.1.1.-, 3.1.1.3 | LDH1 or TGL4 or TGL3 or TGL5 | -
TAG lipase (1-16:0, 2-16:1, 3-18:1), lipid particle | triglyceride (1-16:0, 2-16:1, 3-18:1) + H2O -> H+ + oleate + diglyceride (1-16:0, 2-16:1) | lipid particle | 3.1.1.-, 3.1.1.3 | LDH1 or TGL4 or TGL3 or TGL5 | -
TAG lipase (1-16:1, 2-16:1, 3-16:0), lipid particle | triglyceride (1-16:1, 2-16:1, 3-16:0) + H2O -> H+ + palmitate + diglyceride (1-16:1, 2-16:1) | lipid particle | 3.1.1.-, 3.1.1.3 | LDH1 or TGL4 or TGL3 or TGL5 | -
TAG lipase (1-16:1, 2-16:1, 3-16:1), lipid particle | triglyceride (1-16:1, 2-16:1, 3-16:1) + H2O -> H+ + palmitoleate + diglyceride (1-16:1, 2-16:1) | lipid particle | 3.1.1.-, 3.1.1.3 | LDH1 or TGL4 or TGL3 or TGL5 | -
TAG lipase (1-16:1, 2-16:1, 3-18:0), lipid particle | triglyceride (1-16:1, 2-16:1, 3-18:0) + H2O -> H+ + stearate + diglyceride (1-16:1, 2-16:1) | lipid particle | 3.1.1.-, 3.1.1.3 | LDH1 or TGL4 or TGL3 or TGL5 | -
TAG lipase (1-16:1, 2-16:1, 3-18:1), lipid particle | triglyceride (1-16:1, 2-16:1, 3-18:1) + H2O -> H+ + oleate + diglyceride (1-16:1, 2-16:1) | lipid particle | 3.1.1.-, 3.1.1.3 | LDH1 or TGL4 or TGL3 or TGL5 | -
TAG lipase (1-18:0, 2-16:1, 3-16:0), lipid particle | triglyceride (1-18:0, 2-16:1, 3-16:0) + H2O -> H+ + palmitate + diglyceride (1-18:0, 2-16:1) | lipid particle | 3.1.1.-, 3.1.1.3 | LDH1 or TGL4 or TGL3 or TGL5 | -
TAG lipase (1-18:0, 2-16:1, 3-16:1), lipid particle | triglyceride (1-18:0, 2-16:1, 3-16:1) + H2O -> H+ + palmitoleate + diglyceride (1-18:0, 2-16:1) | lipid particle | 3.1.1.-, 3.1.1.3 | LDH1 or TGL4 or TGL3 or TGL5 | -
TAG lipase (1-18:0, 2-16:1, 3-18:0), lipid particle | triglyceride (1-18:0, 2-16:1, 3-18:0) + H2O -> H+ + stearate + diglyceride (1-18:0, 2-16:1) | lipid particle | 3.1.1.-, 3.1.1.3 | LDH1 or TGL4 or TGL3 or TGL5 | -
TAG lipase (1-18:0, 2-16:1, 3-18:1), lipid particle | triglyceride (1-18:0, 2-16:1, 3-18:1) + H2O -> H+ + oleate + diglyceride (1-18:0, 2-16:1) | lipid particle | 3.1.1.-, 3.1.1.3 | LDH1 or TGL4 or TGL3 or TGL5 | -
TAG lipase (1-18:1, 2-16:1, 3-16:0), lipid particle | triglyceride (1-18:1, 2-16:1, 3-16:0) + H2O -> H+ + palmitate + diglyceride (1-18:1, 2-16:1) | lipid particle | 3.1.1.-, 3.1.1.3 | LDH1 or TGL4 or TGL3 or TGL5 | -
TAG lipase (1-18:1, 2-16:1, 3-16:1), lipid particle | triglyceride (1-18:1, 2-16:1, 3-16:1) + H2O -> H+ + palmitoleate + diglyceride (1-18:1, 2-16:1) | lipid particle | 3.1.1.-, 3.1.1.3 | LDH1 or TGL4 or TGL3 or TGL5 | -
TAG lipase (1-18:1, 2-16:1, 3-18:0), lipid particle | triglyceride (1-18:1, 2-16:1, 3-18:0) + H2O -> H+ + stearate + diglyceride (1-18:1, 2-16:1) | lipid particle | 3.1.1.-, 3.1.1.3 | LDH1 or TGL4 or TGL3 or TGL5 | -
TAG lipase (1-18:1, 2-16:1, 3-18:1), lipid particle | triglyceride (1-18:1, 2-16:1, 3-18:1) + H2O -> H+ + oleate + diglyceride (1-18:1, 2-16:1) | lipid particle | 3.1.1.-, 3.1.1.3 | LDH1 or TGL4 or TGL3 or TGL5 | -
TAG lipase (1-16:0, 2-18:1, 3-16:0), lipid particle | triglyceride (1-16:0, 2-18:1, 3-16:0) + H2O -> H+ + palmitate + diglyceride (1-16:0, 2-18:1) | lipid particle | 3.1.1.-, 3.1.1.3 | LDH1 or TGL4 or TGL3 or TGL5 | -
TAG lipase (1-16:0, 2-18:1, 3-16:1), lipid particle | triglyceride (1-16:0, 2-18:1, 3-16:1) + H2O -> H+ + palmitoleate + diglyceride (1-16:0, 2-18:1) | lipid particle | 3.1.1.-, 3.1.1.3 | LDH1 or TGL4 or TGL3 or TGL5 | -
TAG lipase (1-16:0, 2-18:1, 3-18:0), lipid particle | triglyceride (1-16:0, 2-18:1, 3-18:0) + H2O -> H+ + stearate + diglyceride (1-16:0, 2-18:1) | lipid particle | 3.1.1.-, 3.1.1.3 | LDH1 or TGL4 or TGL3 or TGL5 | -
TAG lipase (1-16:0, 2-18:1, 3-18:1), lipid particle | triglyceride (1-16:0, 2-18:1, 3-18:1) + H2O -> H+ + oleate + diglyceride (1-16:0, 2-18:1) | lipid particle | 3.1.1.-, 3.1.1.3 | LDH1 or TGL4 or TGL3 or TGL5 | -
TAG lipase (1-16:1, 2-18:1, 3-16:0), lipid particle | triglyceride (1-16:1, 2-18:1, 3-16:0) + H2O -> H+ + palmitate + diglyceride (1-16:1, 2-18:1) | lipid particle | 3.1.1.-, 3.1.1.3 | LDH1 or TGL4 or TGL3 or TGL5 | -
TAG lipase (1-16:1, 2-18:1, 3-16:1), lipid particle | triglyceride (1-16:1, 2-18:1, 3-16:1) + H2O -> H+ + palmitoleate + diglyceride (1-16:1, 2-18:1) | lipid particle | 3.1.1.-, 3.1.1.3 | LDH1 or TGL4 or TGL3 or TGL5 | -
TAG lipase (1-16:1, 2-18:1, 3-18:0), lipid particle | triglyceride (1-16:1, 2-18:1, 3-18:0) + H2O -> H+ + stearate + diglyceride (1-16:1, 2-18:1) | lipid particle | 3.1.1.-, 3.1.1.3 | LDH1 or TGL4 or TGL3 or TGL5 | -
TAG lipase (1-16:1, 2-18:1, 3-18:1), lipid particle | triglyceride (1-16:1, 2-18:1, 3-18:1) + H2O -> H+ + oleate + diglyceride (1-16:1, 2-18:1) | lipid particle | 3.1.1.-, 3.1.1.3 | LDH1 or TGL4 or TGL3 or TGL5 | -
TAG lipase (1-18:0, 2-18:1, 3-16:0), lipid particle | triglyceride (1-18:0, 2-18:1, 3-16:0) + H2O -> H+ + palmitate + diglyceride (1-18:0, 2-18:1) | lipid particle | 3.1.1.-, 3.1.1.3 | LDH1 or TGL4 or TGL3 or TGL5 | -
TAG lipase (1-18:0, 2-18:1, 3-16:1), lipid particle | triglyceride (1-18:0, 2-18:1, 3-16:1) + H2O -> H+ + palmitoleate + diglyceride (1-18:0, 2-18:1) | lipid particle | 3.1.1.-, 3.1.1.3 | LDH1 or TGL4 or TGL3 or TGL5 | -
TAG lipase (1-18:0, 2-18:1, 3-18:0), lipid particle | triglyceride (1-18:0, 2-18:1, 3-18:0) + H2O -> H+ + stearate + diglyceride (1-18:0, 2-18:1) | lipid particle | 3.1.1.-, 3.1.1.3 | LDH1 or TGL4 or TGL3 or TGL5 | -
TAG lipase (1-18:0, 2-18:1, 3-18:1), lipid particle | triglyceride (1-18:0, 2-18:1, 3-18:1) + H2O -> H+ + oleate + diglyceride (1-18:0, 2-18:1) | lipid particle | 3.1.1.-, 3.1.1.3 | LDH1 or TGL4 or TGL3 or TGL5 | -
TAG lipase (1-18:1, 2-18:1, 3-16:0), lipid particle | triglyceride (1-18:1, 2-18:1, 3-16:0) + H2O -> H+ + palmitate + diglyceride (1-18:1, 2-18:1) | lipid particle | 3.1.1.-, 3.1.1.3 | LDH1 or TGL4 or TGL3 or TGL5 | -
TAG lipase (1-18:1, 2-18:1, 3-16:1), lipid particle | triglyceride (1-18:1, 2-18:1, 3-16:1) + H2O -> H+ + palmitoleate + diglyceride (1-18:1, 2-18:1) | lipid particle | 3.1.1.-, 3.1.1.3 | LDH1 or TGL4 or TGL3 or TGL5 | -
TAG lipase (1-18:1, 2-18:1, 3-18:0), lipid particle | triglyceride (1-18:1, 2-18:1, 3-18:0) + H2O -> H+ + stearate + diglyceride (1-18:1, 2-18:1) | lipid particle | 3.1.1.-, 3.1.1.3 | LDH1 or TGL4 or TGL3 or TGL5 | -
TAG lipase (1-18:1, 2-18:1, 3-18:1), lipid particle | triglyceride (1-18:1, 2-18:1, 3-18:1) + H2O -> H+ + oleate + diglyceride (1-18:1, 2-18:1) | lipid particle | 3.1.1.-, 3.1.1.3 | LDH1 or TGL4 or TGL3 or TGL5 | -
PC phospholipase A2 (1-16:0, 2-16:1), lipid particle | H2O + phosphatidylcholine (1-16:0, 2-16:1) -> H+ + palmitoleate + 1-acylglycerophosphocholine (16:0) | lipid particle | 3.1.1.3 | TGL4 | -
PC phospholipase A2 (1-16:1, 2-16:1), lipid particle | H2O + phosphatidylcholine (1-16:1, 2-16:1) -> H+ + palmitoleate + 1-acylglycerophosphocholine (16:1) | lipid particle | 3.1.1.3 | TGL4 | -
PC phospholipase A2 (1-18:0, 2-16:1), lipid particle | H2O + phosphatidylcholine (1-18:0, 2-16:1) -> H+ + palmitoleate + 1-acylglycerophosphocholine (18:0) | lipid particle | 3.1.1.3 | TGL4 | -
PC phospholipase A2 (1-18:1, 2-16:1), lipid particle | H2O + phosphatidylcholine (1-18:1, 2-16:1) -> H+ + palmitoleate + 1-acylglycerophosphocholine (18:1) | lipid particle | 3.1.1.3 | TGL4 | -
PC phospholipase A2 (1-16:0, 2-18:1), lipid particle | H2O + phosphatidylcholine (1-16:0, 2-18:1) -> H+ + oleate + 1-acylglycerophosphocholine (16:0) | lipid particle | 3.1.1.3 | TGL4 | -
PC phospholipase A2 (1-16:1, 2-18:1), lipid particle | H2O + phosphatidylcholine (1-16:1, 2-18:1) -> H+ + oleate + 1-acylglycerophosphocholine (16:1) | lipid particle | 3.1.1.3 | TGL4 | -
PC phospholipase A2 (1-18:0, 2-18:1), lipid particle | H2O + phosphatidylcholine (1-18:0, 2-18:1) -> H+ + oleate + 1-acylglycerophosphocholine (18:0) | lipid particle | 3.1.1.3 | TGL4 | -
PC phospholipase A2 (1-18:1, 2-18:1), lipid particle | H2O + phosphatidylcholine (1-18:1, 2-18:1) -> H+ + oleate + 1-acylglycerophosphocholine (18:1) | lipid particle | 3.1.1.3 | TGL4 | -
PE phospholipase A2 (1-16:0, 2-16:1), lipid particle | H2O + phosphatidylethanolamine (1-16:0, 2-16:1) -> H+ + palmitoleate + 1-acylglycerophosphoethanolamine (16:0) | lipid particle | 3.1.1.3 | TGL4 | -
PE phospholipase A2 (1-16:1, 2-16:1), lipid particle | H2O + phosphatidylethanolamine (1-16:1, 2-16:1) -> H+ + palmitoleate + 1-acylglycerophosphoethanolamine (16:1) | lipid particle | 3.1.1.3 | TGL4 | -
PE phospholipase A2 (1-18:0, 2-16:1), lipid particle | H2O + phosphatidylethanolamine (1-18:0, 2-16:1) -> H+ + palmitoleate + 1-acylglycerophosphoethanolamine (18:0) | lipid particle | 3.1.1.3 | TGL4 | -
PE phospholipase A2 (1-18:1, 2-16:1), lipid particle | H2O + phosphatidylethanolamine (1-18:1, 2-16:1) -> H+ + palmitoleate + 1-acylglycerophosphoethanolamine (18:1) | lipid particle | 3.1.1.3 | TGL4 | -
PE phospholipase A2 (1-16:0, 2-18:1), lipid particle | H2O + phosphatidylethanolamine (1-16:0, 2-18:1) -> H+ + oleate + 1-acylglycerophosphoethanolamine (16:0) | lipid particle | 3.1.1.3 | TGL4 | -
PE phospholipase A2 (1-16:1, 2-18:1), lipid particle | H2O + phosphatidylethanolamine (1-16:1, 2-18:1) -> H+ + oleate + 1-acylglycerophosphoethanolamine (16:1) | lipid particle | 3.1.1.3 | TGL4 | -
PE phospholipase A2 (1-18:0, 2-18:1), lipid particle | H2O + phosphatidylethanolamine (1-18:0, 2-18:1) -> H+ + oleate + 1-acylglycerophosphoethanolamine (18:0) | lipid particle | 3.1.1.3 | TGL4 | -
PE phospholipase A2 (1-18:1, 2-18:1), lipid particle | H2O + phosphatidylethanolamine (1-18:1, 2-18:1) -> H+ + oleate + 1-acylglycerophosphoethanolamine (18:1) | lipid particle | 3.1.1.3 | TGL4 | -
1-(5-phosphoribosyl)-5-[(5-phosphoribosylamino)methylideneamino)imidazole-4-carboxamide isomerase (No1) | 1-(5-phospho-D-ribosyl)-5-[(5-phospho-D-ribosylamino)methylideneamino]imidazole-4-carboxamide + 8.6806e-06 prot_I2H9U7 -> 5-[(5-phospho-1-deoxy-D-ribulos-1-ylamino)methylideneamino]-1-(5-phospho-D-ribosyl)imidazole-4-carboxamide | cytoplasm | - | HIS6 | -
2-deoxy-D-arabino-heptulosonate 7-phosphate synthetase (arm) | D-erythrose 4-phosphate + H2O + phosphoenolpyruvate -> pmet_r_0020 | mitochondrion | - | ARO3 or ARO4 | -
2-deoxy-D-arabino-heptulosonate 7-phosphate synthetase (No1) | pmet_r_0020 [mitochondrion] + 2.3742e-05 prot_I2H4K9 [cytoplasm] -> 7-phospho-2-dehydro-3-deoxy-D-arabino-heptonic acid [mitochondrion] + phosphate [mitochondrion] | several | - | ARO3 | -
2-deoxy-D-arabino-heptulosonate 7-phosphate synthetase (No2) | pmet_r_0020 [mitochondrion] + 2.3742e-05 prot_I2GV31 [cytoplasm] -> 7-phospho-2-dehydro-3-deoxy-D-arabino-heptonic acid [mitochondrion] + phosphate [mitochondrion] | several | - | ARO4 | -
2-hexaprenyl-6-methoxyphenol monooxygenase (No1) | 2-hexaprenyl-6-methoxyphenol [mitochondrion] + oxygen [mitochondrion] + 5.6689e-06 prot_I2GVC2 [cytoplasm] + 5.6689e-06 prot_I2GW56 [cytoplasm] + 5.6689e-06 prot_I2GXD5 [cytoplasm] + 5.6689e-06 prot_I2GY73 [cytoplasm] + 5.6689e-06 prot_I2H369 [cytoplasm] + 5.6689e-06 prot_I2H404 [cytoplasm] + 5.6689e-06 prot_I2H7L4 [cytoplasm] -> 2-hexaprenyl-6-methoxy-1,4-benzoquinone [mitochondrion] + H2O [mitochondrion] | several | - | COQ4 and COQ8 and COQ6 and COQ9 and COQ5 and COQ3 and CAT5 | -
2-hexaprenyl-6-methoxy-1,4-benzoquinone methyltransferase (No1) | 2-hexaprenyl-6-methoxy-1,4-benzoquinone [mitochondrion] + S-adenosyl-L-methionine [mitochondrion] + 3.9683e-05 prot_I2GVC2 [cytoplasm] + 3.9683e-05 prot_I2GW56 [cytoplasm] + 3.9683e-05 prot_I2GXD5 [cytoplasm] + 3.9683e-05 prot_I2GY73 [cytoplasm] + 3.9683e-05 prot_I2H369 [cytoplasm] + 3.9683e-05 prot_I2H404 [cytoplasm] + 3.9683e-05 prot_I2H7L4 [cytoplasm] -> 2-hexaprenyl-6-methoxy-3-methyl-1,4-benzoquinone [mitochondrion] + H+ [mitochondrion] + S-adenosyl-L-homocysteine [mitochondrion] | several | - | COQ4 and COQ8 and COQ6 and COQ9 and COQ5 and COQ3 and CAT5 | -
quinone oxidoreductase (No1) | 2-hexaprenyl-6-methoxy-3-methyl-1,4-benzoquinone [mitochondrion] + H+ [mitochondrion] + NADH [mitochondrion] + oxygen [mitochondrion] + 0.00020425 prot_I2GVC2 [cytoplasm] + 0.00020425 prot_I2GW56 [cytoplasm] + 0.00020425 prot_I2GXD5 [cytoplasm] + 0.00020425 prot_I2GY73 [cytoplasm] + 0.00020425 prot_I2H369 [cytoplasm] + 0.00020425 prot_I2H404 [cytoplasm] + 0.00020425 prot_I2H7L4 [cytoplasm] -> 2-hexaprenyl-5-hydroxy-6-methoxy-3-methyl-1,4-benzoquinone [mitochondrion] + H2O [mitochondrion] + NAD [mitochondrion] | several | - | COQ4 and COQ8 and COQ6 and COQ9 and COQ5 and COQ3 and CAT5 | -
hexaprenyldihydroxybenzoate methyltransferase (No1) | 2-hexaprenyl-5-hydroxy-6-methoxy-3-methyl-1,4-benzoquinone [mitochondrion] + H+ [mitochondrion] + S-adenosyl-L-methionine [mitochondrion] + 3.9683e-05 prot_I2GVC2 [cytoplasm] + 3.9683e-05 prot_I2GW56 [cytoplasm] + 3.9683e-05 prot_I2GXD5 [cytoplasm] + 3.9683e-05 prot_I2GY73 [cytoplasm] + 3.9683e-05 prot_I2H369 [cytoplasm] + 3.9683e-05 prot_I2H404 [cytoplasm] + 3.9683e-05 prot_I2H7L4 [cytoplasm] -> S-adenosyl-L-homocysteine [mitochondrion] + ubiquinol-6 [mitochondrion] | several | - | COQ4 and COQ8 and COQ6 and COQ9 and COQ5 and COQ3 and CAT5 | -
2-oxo-4-methyl-3-carboxypentanoate decarboxylation (No1) | (2S)-2-isopropyl-3-oxosuccinate [mitochondrion] + H+ [mitochondrion] + 2.2474e-07 prot_I2H598 [cytoplasm] -> 4-methyl-2-oxopentanoate [mitochondrion] + CO2 [mitochondrion] | several | - | BAT1 | -
adenylate kinase (arm) | AMP + ATP -> pmet_r_0148 | cytoplasm | - | FAP7 or ADK1 | -
adenylate kinase (No1) | pmet_r_0148 + 5.5556e-06 prot_I2H411 -> 2 ADP | cytoplasm | - | FAP7 | -
adenylate kinase (No2) | pmet_r_0148 + 5.5556e-06 prot_I2H967 -> 2 ADP | cytoplasm | - | ADK1 | -
adenylate kinase (No1) | AMP [mitochondrion] + ATP [mitochondrion] + 2.3742e-06 prot_I2H6B7 [cytoplasm] -> 2 ADP [mitochondrion] | several | - | ADK2 | -
adenylate kinase (GTP) (No1) | AMP [mitochondrion] + GTP [mitochondrion] + 2.3742e-06 prot_I2H6B7 [cytoplasm] -> ADP [mitochondrion] + GDP [mitochondrion] | several | - | ADK2 | -
aldehyde dehydrogenase (2-phenylethanol, NAD) (No1) | H+ + NADH + phenylacetaldehyde + 8.0515e-06 prot_I2H3Z8 -> 2-phenylethanol + NAD | cytoplasm | - | SFA1 | -
formaldehyde dehydrogenase (No1) | formaldehyde + glutathione + NAD + 3.1458e-06 prot_I2H3Z8 -> H+ + NADH + S-formylglutathione | cytoplasm | - | SFA1 | -
glycogen phosphorylase (No1) | glycogen + phosphate + 5.5006e-06 prot_I2H9C4 -> D-glucose 1-phosphate | cytoplasm | - | GPH1 | -
hexokinase (D-fructose:ATP) (arm) | ATP + D-fructose -> pmet_r_0533 | cytoplasm | - | YLR446W or HXK1 or HXK2 | -
hexokinase (D-fructose:ATP) (No1) | pmet_r_0533 + 4.9781e-06 prot_I2GZA4 -> ADP + D-fructose 6-phosphate + H+ | cytoplasm | - | YLR446W | -
hexokinase (D-fructose:ATP) (No2) | pmet_r_0533 + 4.9781e-06 prot_I2H3X2 -> ADP + D-fructose 6-phosphate + H+ | cytoplasm | - | HXK2 | -
hexokinase (D-mannose:ATP) (arm) | ATP + D-mannose -> pmet_r_0535 | cytoplasm | - | YLR446W or HXK1 or HXK2 | -
hexokinase (D-mannose:ATP) (No1) | 4.9781e-06 prot_I2GZA4 + pmet_r_0535 -> ADP + D-mannose 6-phosphate + H+ | cytoplasm | - | YLR446W | -
hexokinase (D-mannose:ATP) (No2) | 4.9781e-06 prot_I2H3X2 + pmet_r_0535 -> ADP + D-mannose 6-phosphate + H+ | cytoplasm | - | HXK2 | -
L-hydroxyproline reductase (NADP) (No1) | 1-pyrroline-3-hydroxy-5-carboxylic acid + 2 H+ + NADPH + 4.0026e-07 prot_I2H626 -> L-proline + NADP(+) | cytoplasm | - | PRO3 | -
L-threonine deaminase (No1) | L-threonine [mitochondrion] + 9.6787e-07 prot_I2H1Q1 [cytoplasm] -> 2-oxobutanoate [mitochondrion] + ammonium [mitochondrion] | several | - | ILV1 | -
lanosterol synthase (No1) | (S)-2,3-epoxysqualene + 7.6947e-07 prot_I2GVG0 -> lanosterol | cytoplasm | - | ERG7 | -
cytochrome P450 lanosterol 14-alpha-demethylase (NADP) (No1) | 2 H+ + lanosterol + 3 NADPH + 3 oxygen + 8.1699e-05 prot_I2H173 + 8.1699e-05 prot_I2H4N5 -> 4,4-dimethyl-5alpha-cholesta-8,14,24-trien-3beta-ol + formate + 4 H2O + 3 NADP(+) | cytoplasm | - | ERG11 and NCP1 | -
C-14 sterol reductase | 4,4-dimethyl-5alpha-cholesta-8,14,24-trien-3beta-ol + H+ + NADPH -> 14-demethyllanosterol + NADP(+) | cytoplasm | 1.3.1.70 | ERG24 | -
nucleoside diphosphate kinase (No1) | ATP + dADP + 1.3323e-07 prot_I2GUT2 -> ADP + dATP | cytoplasm | - | YNK1 | -
nucleoside diphosphate kinase (No1) | ATP + dCDP + 1.3323e-07 prot_I2GUT2 -> ADP + dCTP | cytoplasm | - | YNK1 | -
nucleoside diphosphate kinase (No1) | ATP + dGDP + 1.3323e-07 prot_I2GUT2 -> ADP + dGTP | cytoplasm | - | YNK1 | -
nucleoside diphosphate kinase (No1) | ATP + dTDP + 2.0886e-05 prot_I2GUT2 -> ADP + dTTP | cytoplasm | - | YNK1 | -
nucleoside diphosphate kinase (No1) | ATP + GDP + 1.3323e-07 prot_I2GUT2 -> ADP + GTP | cytoplasm | - | YNK1 | -
nucleoside diphosphate kinase (No1) | ATP + IDP + 1.3323e-07 prot_I2GUT2 -> ADP + ITP | cytoplasm | - | YNK1 | -
nucleoside-diphosphate kinase (ATP:UDP) (No1) | ATP + UDP + 1.3323e-07 prot_I2GUT2 -> ADP + UTP | cytoplasm | - | YNK1 | -
porphobilinogen synthase (No1) | 2 5-aminolevulinate + 1.7253e-05 prot_I2H4B4 -> H+ + 2 H2O + porphobilinogen | cytoplasm | - | HEM2 | -
proline oxidase (NAD) (No1) | FAD [mitochondrion] + L-proline [mitochondrion] + 0.00015319 prot_I2H7Q0 [cytoplasm] -> 1-pyrroline-5-carboxylate [mitochondrion] + FADH2 [mitochondrion] | several | - | PUT1 | -
protoporphyrinogen oxidase (No1) | 3 oxygen [mitochondrion] + 2 protoporphyrinogen [mitochondrion] + 4.6296e-05 prot_I2H3I9 [cytoplasm] -> 6 H2O [mitochondrion] + 2 protoporphyrin [mitochondrion] | several | - | HEM14 | -
ferrochelatase (No1) | iron(2+) [mitochondrion] + protoporphyrin [mitochondrion] + 0.00092593 prot_I2GXA0 [cytoplasm] -> ferroheme b [mitochondrion] + 2 H+ [mitochondrion] | several | - | HEM15 | -
Heme O synthase (No1) | farnesyl diphosphate [mitochondrion] + ferroheme b [mitochondrion] + H2O [mitochondrion] + 8.4175e-05 prot_I2H2M8 [cytoplasm] -> diphosphate [mitochondrion] + heme o [mitochondrion] | several | - | COX10 | -
purine-nucleoside phosphorylase (No1) | nicotinamide ribose + phosphate + 4.9603e-06 prot_I2H207 + 4.9603e-06 prot_I2H2T7 + 4.9603e-06 prot_I2H5X6 -> alpha-D-ribose 1-phosphate(2-) + H+ + nicotinamide | cytoplasm | - | URH1 and MEU1 and PNP1 | -
pyrroline-5-carboxylate reductase (No1) | 1-pyrroline-5-carboxylate + 2 H+ + NADPH + 4.0026e-07 prot_I2H626 -> L-proline + NADP(+) | cytoplasm | - | PRO3 | -
S-adenosyl-L-methionine:3-hexaprenyl-4,5-dihydroxylate O-methyltransferase (No1) | 3-hexaprenyl-4,5-dihydroxybenzoic acid [mitochondrion] + S-adenosyl-L-methionine [mitochondrion] + 3.9683e-05 prot_I2GVC2 [cytoplasm] + 3.9683e-05 prot_I2GW56 [cytoplasm] + 3.9683e-05 prot_I2GXD5 [cytoplasm] + 3.9683e-05 prot_I2GY73 [cytoplasm] + 3.9683e-05 prot_I2H369 [cytoplasm] + 3.9683e-05 prot_I2H404 [cytoplasm] + 3.9683e-05 prot_I2H7L4 [cytoplasm] -> 3-hexaprenyl-4-hydroxy-5-methoxybenzoic acid [mitochondrion] + H+ [mitochondrion] + S-adenosyl-L-homocysteine [mitochondrion] | several | - | COQ4 and COQ8 and COQ6 and COQ9 and COQ5 and COQ3 and CAT5 | -
tetrahydrofolate aminomethyltransferase (No1) | 5,10-methenyl-THF [mitochondrion] + H2O [mitochondrion] + 3.0899e-07 prot_I2H308 [cytoplasm] + 3.0899e-07 prot_I2H426 [cytoplasm] + 3.0899e-07 prot_I2H6V4 [cytoplasm] + 3.0899e-07 prot_I2H784 [cytoplasm] -> 5-formyltetrahydrofolic acid [mitochondrion] + H+ [mitochondrion] | several | - | GCV3 and GCV1 and LPD1 and GCV2 | -
PS decarboxylase (1-16:0, 2-16:1), mitochondrial membrane (No1) | H+ [mitochondrial membrane] + phosphatidyl-L-serine (1-16:0, 2-16:1) [mitochondrial membrane] + 0.0052083 prot_I2GXS6 [cytoplasm] -> CO2 [mitochondrial membrane] + phosphatidylethanolamine (1-16:0, 2-16:1) [mitochondrial membrane] | several | - | PSD1 | -
PS decarboxylase (1-16:1, 2-16:1), mitochondrial membrane (No1) | H+ [mitochondrial membrane] + phosphatidyl-L-serine (1-16:1, 2-16:1) [mitochondrial membrane] + 0.0052083 prot_I2GXS6 [cytoplasm] -> CO2 [mitochondrial membrane] + phosphatidylethanolamine (1-16:1, 2-16:1) [mitochondrial membrane] | several | - | PSD1 | -
PS decarboxylase (1-18:0, 2-16:1), mitochondrial membrane (No1) | H+ [mitochondrial membrane] + phosphatidyl-L-serine (1-18:0, 2-16:1) [mitochondrial membrane] + 0.0052083 prot_I2GXS6 [cytoplasm] -> CO2 [mitochondrial membrane] + phosphatidylethanolamine (1-18:0, 2-16:1) [mitochondrial membrane] | several | - | PSD1 | -
PS decarboxylase (1-18:1, 2-16:1), mitochondrial membrane (No1) | H+ [mitochondrial membrane] + phosphatidyl-L-serine (1-18:1, 2-16:1) [mitochondrial membrane] + 0.0052083 prot_I2GXS6 [cytoplasm] -> CO2 [mitochondrial membrane] + phosphatidylethanolamine (1-18:1, 2-16:1) [mitochondrial membrane] | several | - | PSD1 | -
PS decarboxylase (1-16:0, 2-18:1), mitochondrial membrane (No1) | H+ [mitochondrial membrane] + phosphatidyl-L-serine (1-16:0, 2-18:1) [mitochondrial membrane] + 0.0052083 prot_I2GXS6 [cytoplasm] -> CO2 [mitochondrial membrane] + phosphatidylethanolamine (1-16:0, 2-18:1) [mitochondrial membrane] | several | - | PSD1 | -
PS decarboxylase (1-16:1, 2-18:1), mitochondrial membrane (No1) | H+ [mitochondrial membrane] + phosphatidyl-L-serine (1-16:1, 2-18:1) [mitochondrial membrane] + 0.0052083 prot_I2GXS6 [cytoplasm] -> CO2 [mitochondrial membrane] + phosphatidylethanolamine (1-16:1, 2-18:1) [mitochondrial membrane] | several | - | PSD1 | -
PS decarboxylase (1-18:0, 2-18:1), mitochondrial membrane (No1) | H+ [mitochondrial membrane] + phosphatidyl-L-serine (1-18:0, 2-18:1) [mitochondrial membrane] + 0.0052083 prot_I2GXS6 [cytoplasm] -> CO2 [mitochondrial membrane] + phosphatidylethanolamine (1-18:0, 2-18:1) [mitochondrial membrane] | several | - | PSD1 | -
PS decarboxylase (1-18:1, 2-18:1), mitochondrial membrane (No1) | H+ [mitochondrial membrane] + phosphatidyl-L-serine (1-18:1, 2-18:1) [mitochondrial membrane] + 0.0052083 prot_I2GXS6 [cytoplasm] -> CO2 [mitochondrial membrane] + phosphatidylethanolamine (1-18:1, 2-18:1) [mitochondrial membrane] | several | - | PSD1 | -
PS decarboxylase (1-16:0, 2-16:1), Golgi membrane (No1) | phosphatidyl-L-serine (1-16:0, 2-16:1) [Golgi membrane] + H+ [Golgi membrane] + 0.0052083 prot_I2H804 [cytoplasm] -> CO2 [Golgi membrane] + phosphatidylethanolamine (1-16:0, 2-16:1) [Golgi membrane] | several | - | PSD2 | -
PS decarboxylase (1-16:1, 2-16:1), Golgi membrane (No1) | H+ [Golgi membrane] + phosphatidyl-L-serine (1-16:1, 2-16:1) [Golgi membrane] + 0.0052083 prot_I2H804 [cytoplasm] -> CO2 [Golgi membrane] + phosphatidylethanolamine (1-16:1, 2-16:1) [Golgi membrane] | several | - | PSD2 | -
PS decarboxylase (1-18:0, 2-16:1), Golgi membrane (No1) | H+ [Golgi membrane] + phosphatidyl-L-serine (1-18:0, 2-16:1) [Golgi membrane] + 0.0052083 prot_I2H804 [cytoplasm] -> CO2 [Golgi membrane] + phosphatidylethanolamine (1-18:0, 2-16:1) [Golgi membrane] | several | - | PSD2 | -
PS decarboxylase (1-18:1, 2-16:1), Golgi membrane (No1) | H+ [Golgi membrane] + phosphatidyl-L-serine (1-18:1, 2-16:1) [Golgi membrane] + 0.0052083 prot_I2H804 [cytoplasm] -> CO2 [Golgi membrane] + phosphatidylethanolamine (1-18:1, 2-16:1) [Golgi membrane] | several | - | PSD2 | -
PS decarboxylase (1-16:0, 2-18:1), Golgi membrane (No1) | H+ [Golgi membrane] + phosphatidyl-L-serine (1-16:0, 2-18:1) [Golgi membrane] + 0.0052083 prot_I2H804 [cytoplasm] -> CO2 [Golgi membrane] + phosphatidylethanolamine (1-16:0, 2-18:1) [Golgi membrane] | several | - | PSD2 | -
PS decarboxylase (1-16:1, 2-18:1), Golgi membrane (No1) | H+ [Golgi membrane] + phosphatidyl-L-serine (1-16:1, 2-18:1) [Golgi membrane] + 0.0052083 prot_I2H804 [cytoplasm] -> CO2 [Golgi membrane] + phosphatidylethanolamine (1-16:1, 2-18:1) [Golgi membrane] | several | - | PSD2 | -
PS decarboxylase (1-18:0, 2-18:1), Golgi membrane (No1) | H+ [Golgi membrane] + phosphatidyl-L-serine (1-18:0, 2-18:1) [Golgi membrane] + 0.0052083 prot_I2H804 [cytoplasm] -> CO2 [Golgi membrane] + phosphatidylethanolamine (1-18:0, 2-18:1) [Golgi membrane] | several | - | PSD2 | -
PS decarboxylase (1-18:1, 2-18:1), Golgi membrane (No1) | H+ [Golgi membrane] + phosphatidyl-L-serine (1-18:1, 2-18:1) [Golgi membrane] + 0.0052083 prot_I2H804 [cytoplasm] -> CO2 [Golgi membrane] + phosphatidylethanolamine (1-18:1, 2-18:1) [Golgi membrane] | several | - | PSD2 | -
PS decarboxylase (1-16:0, 2-16:1), vacuolar membrane (No1) | phosphatidyl-L-serine (1-16:0, 2-16:1) [vacuolar membrane] + H+ [vacuolar membrane] + 0.0052083 prot_I2H804 [cytoplasm] -> CO2 [vacuolar membrane] + phosphatidylethanolamine (1-16:0, 2-16:1) [vacuolar membrane] | several | - | PSD2 | -
PS decarboxylase (1-16:1, 2-16:1), vacuolar membrane (No1) | H+ [vacuolar membrane] + phosphatidyl-L-serine (1-16:1, 2-16:1) [vacuolar membrane] + 0.0052083 prot_I2H804 [cytoplasm] -> CO2 [vacuolar membrane] + phosphatidylethanolamine (1-16:1, 2-16:1) [vacuolar membrane] | several | - | PSD2 | -
PS decarboxylase (1-18:0, 2-16:1), vacuolar membrane (No1) | H+ [vacuolar membrane] + phosphatidyl-L-serine (1-18:0, 2-16:1) [vacuolar membrane] + 0.0052083 prot_I2H804 [cytoplasm] -> CO2 [vacuolar membrane] + phosphatidylethanolamine (1-18:0, 2-16:1) [vacuolar membrane] | several | - | PSD2 | -
PS decarboxylase (1-18:1, 2-16:1), vacuolar membrane (No1) | H+ [vacuolar membrane] + phosphatidyl-L-serine (1-18:1, 2-16:1) [vacuolar membrane] + 0.0052083 prot_I2H804 [cytoplasm] -> CO2 [vacuolar membrane] + phosphatidylethanolamine (1-18:1, 2-16:1) [vacuolar membrane] | several | - | PSD2 | -
PS decarboxylase (1-16:0, 2-18:1), vacuolar membrane (No1) | H+ [vacuolar membrane] + phosphatidyl-L-serine (1-16:0, 2-18:1) [vacuolar membrane] + 0.0052083 prot_I2H804 [cytoplasm] -> CO2 [vacuolar membrane] + phosphatidylethanolamine (1-16:0, 2-18:1) [vacuolar membrane] | several | - | PSD2 | -
PS decarboxylase (1-16:1, 2-18:1), vacuolar membrane (No1) | H+ [vacuolar membrane] + phosphatidyl-L-serine (1-16:1, 2-18:1) [vacuolar membrane] + 0.0052083 prot_I2H804 [cytoplasm] -> CO2 [vacuolar membrane] + phosphatidylethanolamine (1-16:1, 2-18:1) [vacuolar membrane] | several | - | PSD2 | -
PS decarboxylase (1-18:0, 2-18:1), vacuolar membrane (No1) | H+ [vacuolar membrane] + phosphatidyl-L-serine (1-18:0, 2-18:1) [vacuolar membrane] + 0.0052083 prot_I2H804 [cytoplasm] -> CO2 [vacuolar membrane] + phosphatidylethanolamine (1-18:0, 2-18:1) [vacuolar membrane] | several | - | PSD2 | -
PS decarboxylase (1-18:1, 2-18:1), vacuolar membrane (No1) | H+ [vacuolar membrane] + phosphatidyl-L-serine (1-18:1, 2-18:1) [vacuolar membrane] + 0.0052083 prot_I2H804 [cytoplasm] -> CO2 [vacuolar membrane] + phosphatidylethanolamine (1-18:1, 2-18:1) [vacuolar membrane] | several | - | PSD2 | -
PC phospholipase D (1-16:0, 2-16:1), cell envelope (No1) | phosphatidylcholine (1-16:0, 2-16:1) [cell envelope] + H2O [cell envelope] + 0.00029869 prot_I2H880 [cytoplasm] -> choline [cell envelope] + H+ [cell envelope] + phosphatidate (1-16:0, 2-16:1) [cell envelope] | several | - | SPO14 | -
PC phospholipase D (1-16:1, 2-16:1), cell envelope (No1) | H2O [cell envelope] + phosphatidylcholine (1-16:1, 2-16:1) [cell envelope] + 0.00029869 prot_I2H880 [cytoplasm] -> choline [cell envelope] + H+ [cell envelope] + phosphatidate (1-16:1, 2-16:1) [cell envelope] | several | - | SPO14 | -